5-phospho-alpha-D-ribose 1-diphosphate biosynthesis in Zalophus californianus

Class: Metabolic intermediate biosynthesis. Proteins placed by automatic annotation (unreviewed entries).

Sub-pathway: 5-phospho-alpha-D-ribose 1-diphosphate from D-ribose 5-phosphate (route I)
Step 1 of 1: ribose-phosphate diphosphokinase (EC 2.7.6.1). Genes: PRPS2 (A0A6J2EAH6)
  D-ribose 5-phosphate + ATP = 5-phospho-alpha-D-ribose 1-diphosphate + AMP + H(+) [RHEA:15609]

Not placed at a step:
Other members. Genes: PRPS1L1 (A0A6J2BGP9), PRPS1 (A0A6J2E8V2)
